EMBL GEMs Streptomyces lincolnensis NRRL 2936: Nucleotide Salvage Pathway
Organism: Streptomyces lincolnensis NRRL 2936
114 reactions and 83 genes.
The model file names no subsystems; reactions are grouped by the subsystem or pathway that their identifiers have in BiGG, VMH, KEGG or MetaCyc, so a group may be only a fragment of its pathway.

reaction | equation | compartment | EC | gene rule | PMID
2',3'-cyclic-nucleotide phosphodiesterase (UMP) (periplasm) | 2',3'-Cyclic UMP + H2O -> 3'-UMP + H+ | periplasm | 3.1.4.16 | SLINC_RS24635 | -
3'-nucleotidase (UMP) (periplasm) | 3'-UMP + H2O -> Phosphate + Uridine | periplasm | 3.1.3.6 | SLINC_RS24635 | -
2',3'-cyclic-nucleotide phosphodiesterase (CMP) (periplasm) | 2',3'-Cyclic CMP + H2O -> 3'-cmp + H+ | periplasm | 3.1.4.16 | SLINC_RS24635 | -
3'-nucleotidase (CMP) (periplasm) | 3'-cmp + H2O -> Cytidine + Phosphate | periplasm | 3.1.3.6 | SLINC_RS24635 | -
2',3'-cyclic-nucleotide phosphodiesterase (AMP) (periplasm) | 2',3'-Cyclic AMP + H2O -> 3'-AMP + H+ | periplasm | 3.1.4.16 | SLINC_RS24635 | -
3'-nucleotidase (AMP) (periplasm) | 3'-AMP + H2O -> Adenosine + Phosphate | periplasm | 3.1.3.6 | SLINC_RS24635 | -
2',3'-cyclic-nucleotide phosphodiesterase (GMP) (periplasm) | 2',3'-Cyclic GMP + H2O -> 3'-GMP + H+ | periplasm | 3.1.4.16 | SLINC_RS24635 | -
3'-nucleotidase (GMP) (periplasm) | 3'-GMP + H2O -> Guanosine + Phosphate | periplasm | 3.1.3.6 | SLINC_RS24635 | -
Adenylate kinase | AMP + ATP <-> 2 ADP | cytosol | 2.7.4.3 | SLINC_RS27000 | -
Adentylate kinase (GTP) | AMP + GTP <-> ADP + GDP | cytosol | 2.7.4.4 | SLINC_RS27000 | -
Adenylate cyclase | ATP -> CAMP + Diphosphate | cytosol | 4.6.1.1 | SLINC_RS28295 or SLINC_RS45740 or SLINC_RS50255 | -
3',5'-cyclic-nucleotide phosphodiesterase | CAMP + H2O -> AMP + H+ | cytosol | 3.1.4.53 | SLINC_RS30505 | -
Ap4A synthetase | 2 ATP + H+ -> P1,P4-Bis(5'-adenosyl) tetraphosphate + Diphosphate | cytosol | 2.7.7 | lysX | -
Ap4A hydrolase | P1,P4-Bis(5'-adenosyl) tetraphosphate + H2O -> 2 ADP + 2 H+ | cytosol | 3.6.1.41 | SLINC_RS09075 or SLINC_RS33755 | -
ATP amine hydrolysis (spontaneous) | ATP + H+ + H2O -> ITP + Ammonium | cytosol | 3.5.4.18 | none (spontaneous) | -
Adentylate kinase (ITP) | AMP + ITP <-> ADP + IDP | cytosol | - | SLINC_RS27000 | -
Nucleoside-triphosphatase (ITP) | H2O + ITP -> H+ + IDP + Phosphate | cytosol | 3.6.1.5 | rsgA | -
Nucleoside triphosphate pyrophosphorylase (itp) | H2O + ITP -> H+ + IMP + Diphosphate | cytosol | 3.6.1.8 | rdgB or SLINC_RS18490 | -
Cytosine deaminase | Cytosine + H+ + H2O -> Ammonium + Uracil | cytosol | 3.5.4.1 | tadA or SLINC_RS26135 or SLINC_RS26710 | -
Deoxyuridine phosphorylase | Deoxyuridine + Phosphate <-> 2-Deoxy-D-ribose 1-phosphate + Uracil | cytosol | 2.4.2.4 | SLINC_RS43990 | -
Purine-nucleoside phosphorylase (Deoxyadenosine) | Deoxyadenosine + Phosphate <-> 2-Deoxy-D-ribose 1-phosphate + Adenine | cytosol | 2.4.2.1 | SLINC_RS28245 | -
Purine-nucleoside phosphorylase (Deoxyguanosine) | Deoxyguanosine + Phosphate <-> 2-Deoxy-D-ribose 1-phosphate + Guanine | cytosol | 2.4.2.4 | SLINC_RS28245 | -
Purine-nucleoside phosphorylase (Deoxyinosine) | Deoxyinosine + Phosphate <-> 2-Deoxy-D-ribose 1-phosphate + Hypoxanthine | cytosol | 2.4.2.4 | SLINC_RS28245 | -
Thymidine phosphorylase | Phosphate + Thymidine <-> 2-Deoxy-D-ribose 1-phosphate + Thymine | cytosol | 2.4.2.4 | WP_067438414.1 or SLINC_RS43990 | -
Hypoxanthine dehydrogenase | H2O + Hypoxanthine + Nicotinamide adenine dinucleotide -> H+ + Nicotinamide adenine dinucleotide - reduced + Xanthine | cytosol | 1.17.1.4 | SLINC_RS23920 or SLINC_RS35455 | -
Purine-nucleoside phosphorylase (Xanthosine) | Phosphate + Xanthosine <-> Alpha-D-Ribose 1-phosphate + Xanthine | cytosol | 2.4.2.1 | SLINC_RS28245 | -
Purine-nucleoside phosphorylase (Adenosine) | Adenosine + Phosphate <-> Adenine + Alpha-D-Ribose 1-phosphate | cytosol | 2.4.2.1 | SLINC_RS28245 | -
Adenine phosphoribosyltransferase | Adenine + 5-Phospho-alpha-D-ribose 1-diphosphate -> AMP + Diphosphate | cytosol | 2.4.2.8 | SLINC_RS08995 | -
Purine-nucleoside phosphorylase (Guanosine) | Guanosine + Phosphate <-> Guanine + Alpha-D-Ribose 1-phosphate | cytosol | 2.4.2.15 | SLINC_RS28245 | -
Guanine deaminase | Guanine + H+ + H2O -> Ammonium + Xanthine | cytosol | 3.5.4.3 | SLINC_RS03470 or SLINC_RS04260 | -
Xanthine dehydrogenase | H2O + Nicotinamide adenine dinucleotide + Xanthine -> H+ + Nicotinamide adenine dinucleotide - reduced + Urate | cytosol | 1.17.1.4 | SLINC_RS23920 or SLINC_RS35455 or WP_079165226.1 | -
Xanthine phosphoribosyltransferase | 5-Phospho-alpha-D-ribose 1-diphosphate + Xanthine -> Diphosphate + Xanthosine 5'-phosphate | cytosol | 2.4.2.8 | SLINC_RS24290 | -
5'-nucleotidase (XMP) | H2O + Xanthosine 5'-phosphate -> Phosphate + Xanthosine | cytosol | 3.1.3.5 | SLINC_RS24635 | -
Xanthosine hydrolase | H2O + Xanthosine -> D-Ribose + Xanthine | cytosol | 3.2.2.1 | SLINC_RS23305 | -
Guanine phosphoribosyltransferase | Guanine + 5-Phospho-alpha-D-ribose 1-diphosphate -> GMP + Diphosphate | cytosol | 2.4.2.8 | hpt or SLINC_RS24290 | -
Guanylate kinase (GMP:ATP) | ATP + GMP <-> ADP + GDP | cytosol | 2.7.4.8 | WP_067428889.1 or SLINC_RS20755 | -
5'-nucleotidase (GMP) | GMP + H2O -> Guanosine + Phosphate | cytosol | 3.1.3.5 | SLINC_RS24635 | -
Purine-nucleoside phosphorylase (Inosine) | Inosine + Phosphate <-> Hypoxanthine + Alpha-D-Ribose 1-phosphate | cytosol | 2.4.2.15 | SLINC_RS28245 | -
Hypoxanthine phosphoribosyltransferase (Hypoxanthine) | Hypoxanthine + 5-Phospho-alpha-D-ribose 1-diphosphate -> IMP + Diphosphate | cytosol | 2.4.2.8 | hpt or SLINC_RS24290 | -
Pyrimidine-nucleoside phosphorylase (uracil) | Phosphate + Uridine <-> Alpha-D-Ribose 1-phosphate + Uracil | cytosol | 2.4.2.3 | SLINC_RS09990 or SLINC_RS43990 | -
Pyrimidine oxygenase | H+ + Nicotinamide adenine dinucleotide - reduced + O2 + Uracil -> Nicotinamide adenine dinucleotide + Ureidoacrylate peracid | cytosol | - | (SLINC_RS14890 and WP_067437645.1) or (WP_067437645.1 and rutA) | -
Peroxyureidoacrylate hydrolase | H2O + Ureidoacrylate peracid -> Carbamate + H+ + Peroxyaminoacrylate | cytosol | 3.5.1.110 | SLINC_RS14885 or SLINC_RS18865 | -
Carbamate deaminase | Carbamate + 2 H+ -> CO2 + Ammonium | cytosol | 4.2.1.104 | none (spontaneous) | -
Peroxyaminoacrylate reductase | Nicotinamide adenine dinucleotide - reduced + Peroxyaminoacrylate -> 3-Aminoacrylate + H2O + Nicotinamide adenine dinucleotide | cytosol | - | SLINC_RS36445 | -
3-aminoacrylate hydrolase | 3-Aminoacrylate + H+ + H2O -> Malonate semialdehyde + Ammonium | cytosol | 3.5.1.- | SLINC_RS00075 or SLINC_RS00105 or SLINC_RS01970 or SLINC_RS44400 or SLINC_RS44585 | -
Uracil phosphoribosyltransferase | 5-Phospho-alpha-D-ribose 1-diphosphate + Uracil -> Diphosphate + UMP | cytosol | 2.4.2.9 | pyrR or upp | -
5'-nucleotidase (UMP) | H2O + UMP -> Phosphate + Uridine | cytosol | 3.1.3.5 | SLINC_RS06290 or SLINC_RS07550 or SLINC_RS24635 or SLINC_RS31865 | -
Uridine kinase  ATPUridine | ATP + Uridine -> ADP + H+ + UMP | cytosol | 2.7.1.48 | SLINC_RS41365 | -
UMP kinase | ATP + UMP <-> ADP + UDP | cytosol | 2.7.4.4 | cmk or pyrH | -
Uridine kinase (GTP:Uridine) | GTP + Uridine -> GDP + H+ + UMP | cytosol | 2.7.1.48 | SLINC_RS41365 | -
Cytidylate kinase (CMP) | ATP + CMP <-> ADP + CDP | cytosol | 2.7.4.25 | cmk | -
Nucleoside-diphosphate kinase (ATP:CDP) | ATP + CDP <-> ADP + CTP | cytosol | 2.7.4.6 | ndk | -
Nucleoside-triphosphatase (CTP) | CTP + H2O -> CDP + H+ + Phosphate | cytosol | 3.6.1.5 | rsgA | -
Ribonucleoside-diphosphate reductase (CDP) | CDP + Reduced thioredoxin -> DCDP + H2O + Oxidized thioredoxin | cytosol | 1.17.4.1 | SLINC_RS30925 or SLINC_RS33065 or trxA or (SLINC_RS29900 and SLINC_RS29905) | -
Cytidylate kinase (dCMP) | ATP + DCMP <-> ADP + DCDP | cytosol | 2.7.4.25 | cmk | -
Nucleoside-diphosphate kinase (ATP:dCDP) | ATP + DCDP <-> ADP + DCTP | cytosol | 2.7.4.6 | ndk | -
DCTP deaminase | DCTP + H+ + H2O -> DUTP + Ammonium | cytosol | 3.5.4.13 | dcd | -
DUTP diphosphatase | DUTP + H2O -> DUMP + H+ + Diphosphate | cytosol | 3.6.1.23 | SLINC_RS30470 or dut | -
5'-nucleotidase (dUMP) | DUMP + H2O -> Deoxyuridine + Phosphate | cytosol | 3.1.3.89 | SLINC_RS06290 or SLINC_RS07550 or SLINC_RS24635 or SLINC_RS31865 | -
Deoxyuridine kinase (ATP:Deoxyuridine) | ATP + Deoxyuridine -> ADP + DUMP + H+ | cytosol | 2.7.1.21 | SLINC_RS33275 | -
Nucleoside-diphosphate kinase (ATP:dUDP) | ATP + DUDP <-> ADP + DUTP | cytosol | 2.7.4.6 | ndk | -
Nucleoside triphosphate pyrophosphorylase (dctp) | DCTP + H2O -> DCMP + H+ + Diphosphate | cytosol | 3.6.1.65 | SLINC_RS18490 or SLINC_RS29195 or SLINC_RS30470 or SLINC_RS42280 | -
5'-nucleotidase (dCMP) | DCMP + H2O -> Deoxycytidine + Phosphate | cytosol | 3.1.3.89 | SLINC_RS24635 | -
Nucleoside triphosphate pyrophosphorylase (ctp) | CTP + H2O -> CMP + H+ + Diphosphate | cytosol | 3.6.1.8 | SLINC_RS18490 or SLINC_RS29195 or SLINC_RS42280 | -
Diguanylate cyclase | 2 GTP -> 2 Diphosphate + Cyclic diguanosine monophosphate | cytosol | - | SLINC_RS03025 or SLINC_RS18240 or cdgB or phoR or SLINC_RS28310 or SLINC_RS30505 or SLINC_RS39080 or SLINC_RS40425 or SLINC_RS40430 | -
GTP diphosphohydrolase | GTP + 2 H2O -> GMP + 2 H+ + 2 Phosphate | cytosol | 3.6.1.5 | relA | -
GTP amine hydrolysis (spontaneous) | GTP + H+ + H2O -> Ammonium + XTP | cytosol | - | none (spontaneous) | -
Nucleoside triphosphate pyrophosphorylase (xtp) | H2O + XTP -> H+ + Diphosphate + Xanthosine 5'-phosphate | cytosol | 3.6.1.66 | rdgB | -
Linear diguanylate phosphodiesterase | H2O + 5-Phosphoguanylyl(3->5)guanosine -> 2 GMP + H+ | cytosol | - | - | -
Nucleoside-diphosphate kinase (ATP:GDP) | ATP + GDP <-> ADP + GTP | cytosol | 2.7.4.6 | ndk | -
Nucleoside-diphosphate kinase (ATP:UDP) | ATP + UDP <-> ADP + UTP | cytosol | 2.7.4.6 | ndk | -
Nucleoside triphosphate pyrophosphorylase (utp) | H2O + UTP -> H+ + Diphosphate + UMP | cytosol | 3.6.1.8 | SLINC_RS18490 | -
Nicotinate-nucleotide adenylyltransferase | ATP + H+ + Nicotinate D-ribonucleotide <-> Deamino-NAD+ + Diphosphate | cytosol | 2.7.7.18 | nadD | -
5'-nucleotidase (XMP) | H2O + Xanthosine 5'-phosphate -> Phosphate + Xanthosine | periplasm | 3.1.3.5 | SLINC_RS21000 | -
5'-nucleotidase (IMP) | H2O + IMP -> Inosine + Phosphate | periplasm | 3.1.3.5 | SLINC_RS21000 | -
5'-nucleotidase (UMP) | H2O + UMP -> Phosphate + Uridine | periplasm | 3.1.3.5 | SLINC_RS21000 | -
5'-nucleotidase (dCMP) | DCMP + H2O -> Deoxycytidine + Phosphate | periplasm | 3.1.3.89 | SLINC_RS21000 | -
5'-nucleotidase (CMP) | CMP + H2O -> Cytidine + Phosphate | cytosol | 3.1.3.91 | SLINC_RS24635 | -
Cytidine deaminase | Cytidine + H+ + H2O -> Ammonium + Uridine | cytosol | 3.5.4.5 | SLINC_RS28125 | -
ATP:cytidine 5'-phosphotransferase | ATP + Cytidine -> ADP + CMP + H+ | cytosol | 2.7.1.48 | SLINC_RS41365 | -
Cytidine kinase (GTP) | Cytidine + GTP -> CMP + GDP + H+ | cytosol | 2.7.1.48 | SLINC_RS41365 | -
5'-nucleotidase (CMP) | CMP + H2O -> Cytidine + Phosphate | periplasm | 3.1.3.91 | SLINC_RS21000 | -
5'-nucleotidase (dTMP) | DTMP + H2O -> Phosphate + Thymidine | periplasm | 3.1.3.89 | SLINC_RS21000 | -
5'-nucleotidase (dAMP) | DAMP + H2O -> Deoxyadenosine + Phosphate | periplasm | 3.1.3.89 | SLINC_RS21000 | -
5'-nucleotidase (AMP) | AMP + H2O -> Adenosine + Phosphate | cytosol | 3.1.3.5 | SLINC_RS24635 | -
Adenosine deaminase | Adenosine + H+ + H2O -> Inosine + Ammonium | cytosol | 3.5.4.4 | SLINC_RS15435 or SLINC_RS28165 or SLINC_RS32355 | -
Inosine hydrolase | H2O + Inosine -> Hypoxanthine + D-Ribose | cytosol | 3.2.2.8 | SLINC_RS23305 | -
Adenosine kinase | Adenosine + ATP -> ADP + AMP + H+ | cytosol | 2.7.1.74 | SLINC_RS13090 or SLINC_RS27000 | -
5'-nucleotidase (AMP) | AMP + H2O -> Adenosine + Phosphate | periplasm | 3.1.3.5 | SLINC_RS21000 | -
5'-nucleotidase (dGMP) | DGMP + H2O -> Deoxyguanosine + Phosphate | periplasm | 3.1.3.89 | SLINC_RS21000 | -
5'-nucleotidase (GMP) | GMP + H2O -> Guanosine + Phosphate | periplasm | 3.1.3.5 | SLINC_RS21000 | -
Nucleoside-triphosphatase (GTP) | GTP + H2O -> GDP + H+ + Phosphate | cytosol | 3.6.5.6 | rsgA | -
Nucleoside triphosphate pyrophosphorylase (gtp) | GTP + H2O -> GMP + H+ + Diphosphate | cytosol | 3.6.1.8 | SLINC_RS18490 or SLINC_RS23660 | -
Nucleoside triphosphate pyrophosphorylase (atp) | ATP + H2O -> AMP + H+ + Diphosphate | cytosol | 3.6.1.8 | SLINC_RS18490 | -
Nucleoside triphosphate tripolyhydrolase | GTP + H2O -> Guanosine + Inorganic triphosphate | cytosol | - | SLINC_RS14995 | -
Ribonucleoside-diphosphate reductase (ADP) | ADP + Reduced thioredoxin -> DADP + H2O + Oxidized thioredoxin | cytosol | 1.17.4.1 | SLINC_RS30925 or SLINC_RS33065 or trxA or (SLINC_RS29900 and SLINC_RS29905) | -
Deoxyadenylate kinase | ATP + DAMP <-> ADP + DADP | cytosol | 2.7.4.3 | SLINC_RS22600 or SLINC_RS27000 | -
Nucleoside-diphosphate kinase (ATP:dADP) | ATP + DADP <-> ADP + DATP | cytosol | 2.7.4.6 | ndk | -
Nucleoside triphosphate pyrophosphorylase (datp) | DATP + H2O -> DAMP + H+ + Diphosphate | cytosol | 3.6.1.19 | SLINC_RS18490 or WP_067435187.1 or WP_079164691.1 | -
5'-nucleotidase (dAMP) | DAMP + H2O -> Deoxyadenosine + Phosphate | cytosol | 3.1.3.89 | SLINC_RS24635 | -
Deoxyadenosine deaminase | Deoxyadenosine + H+ + H2O -> Deoxyinosine + Ammonium | cytosol | 3.5.4.4 | SLINC_RS15435 or SLINC_RS32355 | -
Ribonucleoside-diphosphate reductase (GDP) | GDP + Reduced thioredoxin -> DGDP + H2O + Oxidized thioredoxin | cytosol | 1.17.4.1 | SLINC_RS30925 or SLINC_RS33065 or trxA or (SLINC_RS29900 and SLINC_RS29905) | -
Deoxyguanylate kinase (dGMP:ATP) | ATP + DGMP <-> ADP + DGDP | cytosol | 2.7.4.8 | WP_067428889.1 or SLINC_RS20755 | -
Nucleoside-diphosphate kinase (ATP:dGDP) | ATP + DGDP <-> ADP + DGTP | cytosol | 2.7.4.6 | ndk | -
Nucleoside triphosphate pyrophosphorylase (dgtp) | DGTP + H2O -> DGMP + H+ + Diphosphate | cytosol | 3.6.1.19 | SLINC_RS18490 or SLINC_RS23660 | -
5'-nucleotidase (dGMP) | DGMP + H2O -> Deoxyguanosine + Phosphate | cytosol | 3.1.3.89 | SLINC_RS24635 | -
Nucleoside triphosphate tripolyhydrolase | DGTP + H2O -> Deoxyguanosine + Inorganic triphosphate | cytosol | 3.1.5.1 | SLINC_RS14995 | -
Ribonucleoside-diphosphate reductase (UDP) | Reduced thioredoxin + UDP -> DUDP + H2O + Oxidized thioredoxin | cytosol | 1.17.4.1 | SLINC_RS30925 or SLINC_RS33065 or trxA or (SLINC_RS29900 and SLINC_RS29905) | -
Ribonucleoside-triphosphate reductase (ATP) (flavodoxin) | ATP + Flavodoxin (reduced) - obsolete -> DATP + H2O + Flavodoxin (oxidized) - obsolete | cytosol | - | - | -
DTMP kinase | ATP + DTMP <-> ADP + DTDP | cytosol | 2.7.4.9 | tmk | -
Nucleoside-diphosphate kinase (ATP:dTDP) | ATP + DTDP <-> ADP + DTTP | cytosol | 2.7.4.6 | ndk | -
Nucleoside triphosphate pyrophosphorylase (dttp) | DTTP + H2O -> DTMP + H+ + Diphosphate | cytosol | 3.6.1.19 | SLINC_RS18490 or SLINC_RS30470 | -
5'-nucleotidase (dTMP) | DTMP + H2O -> Phosphate + Thymidine | cytosol | 3.1.3.89 | SLINC_RS06290 or SLINC_RS07550 or SLINC_RS24635 or SLINC_RS31865 | -
Thymidine kinase (ATP:thymidine) | ATP + Thymidine -> ADP + DTMP + H+ | cytosol | 2.7.1.21 | SLINC_RS33275 | -

Genes: SLINC_RS24635, SLINC_RS00075, SLINC_RS00105, SLINC_RS01970, SLINC_RS44400, SLINC_RS44585, SLINC_RS15435, SLINC_RS28165, SLINC_RS32355, SLINC_RS27000, SLINC_RS28295, SLINC_RS45740, SLINC_RS50255, SLINC_RS13090, SLINC_RS08995, SLINC_RS09075, SLINC_RS33755, lysX, tadA, SLINC_RS26135, SLINC_RS26710, SLINC_RS28125, SLINC_RS41365, cmk, SLINC_RS22600, dcd, WP_067428889.1, SLINC_RS20755, SLINC_RS03025, SLINC_RS18240, cdgB, phoR, SLINC_RS28310, SLINC_RS30505, SLINC_RS39080, SLINC_RS40425, SLINC_RS40430, tmk, SLINC_RS33275, SLINC_RS43990, SLINC_RS30470, dut, relA, SLINC_RS03470, SLINC_RS04260, hpt, SLINC_RS24290, SLINC_RS23920, SLINC_RS35455, SLINC_RS23305, ndk, nadD, SLINC_RS06290, SLINC_RS07550, SLINC_RS31865, SLINC_RS21000, rsgA, SLINC_RS18490, SLINC_RS23660, rdgB, SLINC_RS29195, SLINC_RS42280, WP_067435187.1, WP_079164691.1, SLINC_RS14995, SLINC_RS36445, SLINC_RS28245, SLINC_RS09990, SLINC_RS14890, WP_067437645.1, rutA, SLINC_RS30925, SLINC_RS33065, trxA, SLINC_RS29900, SLINC_RS29905, WP_067438414.1, pyrH, pyrR, upp, SLINC_RS14885, SLINC_RS18865, WP_079165226.1